Siroheme biosynthesis in Paludibacterium denitrificans

Class: Porphyrin-containing compound metabolism. Proteins placed by automatic annotation (unreviewed entries).

Sub-pathway: precorrin-2 from uroporphyrinogen III
Step 1 of 1: uroporphyrinogen-III C-methyltransferase (EC 2.1.1.107); precorrin-2 dehydrogenase (EC 1.3.1.76); sirohydrochlorin ferrochelatase (EC 4.99.1.4). Genes: cobA (GKE73_09735, A0A844GDG1)
  uroporphyrinogen III + 2 S-adenosyl-L-methionine = precorrin-2 + 2 S-adenosyl-L-homocysteine + H(+) [RHEA:32459]
  precorrin-2 + NAD(+) = sirohydrochlorin + NADH + 2 H(+) [RHEA:15613]
  siroheme + 2 H(+) = sirohydrochlorin + Fe(2+) [RHEA:24360]

Not placed at a step:
Other members. Genes: cobA (GKE73_00235, A0A844G927)
